Arginine biosynthesis - Yimella sp. cx-51
KEGG pathway yim00220
Organism: Yimella sp. cx-51 (Prokaryotes > Bacteria > Actinomycetota > Yimella)
The steps and any description are KEGG's general ones. This genome's genes are matched to them by orthology.
Class: Metabolism > Amino acid metabolism

[Ornithine biosynthesis, glutamate => ornithine (module M00028, complete in this genome)]
1. L-Glutamate => N-Acetyl-L-glutamate. Acetyl-CoA + L-Glutamate <=> CoA + N-Acetyl-L-glutamate (R00259, EC 2.3.1.1). Catalysed by amino-acid N-acetyltransferase: J5M86_02190; glutamate N-acetyltransferase / amino-acid N-acetyltransferase: argJ (J5M86_06275); N-acetylglutamate synthase: J5M86_11210.
2. N-Acetyl-L-glutamate => N-Acetyl-L-glutamate 5-phosphate. ATP + N-Acetyl-L-glutamate <=> ADP + N-Acetyl-L-glutamate 5-phosphate (R02649, EC 2.7.2.8). Catalysed by acetylglutamate kinase: argB (J5M86_06280).
3. N-Acetyl-L-glutamate 5-phosphate => N-Acetyl-L-glutamate 5-semialdehyde. N-Acetyl-L-glutamate 5-semialdehyde + Orthophosphate + NADP+ <=> N-Acetyl-L-glutamate 5-phosphate + NADPH + H+ (R03443, EC 1.2.1.38). Catalysed by N-acetyl-gamma-glutamyl-phosphate reductase: J5M86_06270.
4. N-Acetyl-L-glutamate 5-semialdehyde => N-Acetylornithine. N-Acetylornithine + 2-Oxoglutarate <=> N-Acetyl-L-glutamate 5-semialdehyde + L-Glutamate (R02283, EC 2.6.1.11). Catalysed by acetylornithine/N-succinyldiaminopimelate aminotransferase: J5M86_06285.
5. N-Acetylornithine <=> L-Ornithine. N-Acetylornithine + L-Glutamate <=> L-Ornithine + N-Acetyl-L-glutamate (R02282, EC 2.3.1.35). Catalysed by glutamate N-acetyltransferase / amino-acid N-acetyltransferase: argJ.

[Arginine biosynthesis, ornithine => arginine (module M00844, complete in this genome)]
1. Carbamoyl phosphate + L-Ornithine => L-Citrulline. Carbamoyl phosphate + L-Ornithine <=> Orthophosphate + L-Citrulline (R01398, EC 2.1.3.3). Catalysed by ornithine carbamoyltransferase: argF (J5M86_06290).
2. L-Citrulline + L-Aspartate => N-(L-Arginino)succinate. ATP + L-Citrulline + L-Aspartate <=> AMP + Diphosphate + N-(L-Arginino)succinate (R01954, EC 6.3.4.5). Catalysed by argininosuccinate synthase: argG (J5M86_06430).
3. N-(L-Arginino)succinate => L-Arginine + Fumarate. N-(L-Arginino)succinate <=> Fumarate + L-Arginine (R01086, EC 4.3.2.1). Catalysed by argininosuccinate lyase: argH (J5M86_06300).

[Ornithine-ammonia cycle (module M00978, partly present)]
1. Ammonia => L-Glutamine. ATP + L-Glutamate + Ammonia <=> ADP + Orthophosphate + L-Glutamine (R00253, EC 6.3.1.2). Catalysed by glutamine synthetase: J5M86_06155, glnA (J5M86_09095).
2. L-Glutamine => Carbamoyl phosphate. 2 ATP + L-Glutamine + HCO3- + H2O <=> 2 ADP + Orthophosphate + L-Glutamate + Carbamoyl phosphate (R00575, EC 6.3.5.5). Catalysed by carbamoyl-phosphate synthase large subunit: carB (J5M86_06580); carbamoyl-phosphate synthase small subunit: carA (J5M86_06575).
3. Carbamoyl phosphate => L-Citrulline. Reaction R01398 (argF), as in step 1 of module M00844.
4. L-Citrulline => N-(L-Arginino)succinate. Reaction R01954 (argG), as in step 2 of module M00844.
5. N-(L-Arginino)succinate => L-Arginine. Reaction R01086 (argH), as in step 3 of module M00844.
6. L-Arginine => CO2 + Ammonia. Reaction R13308. No gene is listed for this step.

[Further reactions]
- L-Glutamate <=> Ammonia. L-Glutamate + NAD+ + H2O <=> 2-Oxoglutarate + Ammonia + NADH + H+ (R00243, EC 1.4.1.2, 1.4.1.3). Catalysed by glutamate dehydrogenase (NAD(P)+): J5M86_13290; glutamate dehydrogenase: J5M86_04630.
- L-Glutamate <=> Ammonia. L-Glutamate + NADP+ + H2O <=> 2-Oxoglutarate + Ammonia + NADPH + H+ (R00248, EC 1.4.1.3, 1.4.1.4). Catalysed by glutamate dehydrogenase (NAD(P)+): J5M86_13290; glutamate dehydrogenase (NADP+): gdhA (J5M86_00495).
- L-Glutamine => Ammonia. L-Glutamine + H2O <=> L-Glutamate + Ammonia (R00256, EC 3.5.1.2, 6.3.5.5). Catalysed by glutaminase: J5M86_01780; carbamoyl-phosphate synthase large subunit: carB; carbamoyl-phosphate synthase small subunit: carA.
- 2-Oxoglutarate => L-Glutamate. L-Alanine + 2-Oxoglutarate <=> Pyruvate + L-Glutamate (R00258, EC 2.6.1.2). Catalysed by alanine-synthesizing transaminase: J5M86_07925.

[Modules complete in this genome]
- Ornithine biosynthesis, glutamate => ornithine (M00028)
- Arginine biosynthesis, ornithine => arginine (M00844)
